Organism: Picea abies

Inferred computationally, by protein orthology, from the curated rice pathway; names of forms and residue numbers follow that pathway's proteins.

Steps (the source gives no order):

1. Formation of L-Asn catalyzed by asparagine synthase
Equation: L-Gln + L-Asp + ATP + H2O => PPi + L-Glu + L-Asn + AMP
Takes place in: cytosol
Catalysed by: asparagine synthetase, asparagine synthase (glutamine-hydrolyzing) activity (EC 6.3.5.4)
Where:
  L-Gln = L-glutamine zwitterion
  L-Asp = L-aspartate(1-)
  L-Glu = L-glutamate(1-)
  L-Asn = L-asparagine zwitterion
  asparagine synthetase = any of MA_10428957g0010, Homologues of asparagine synthase family protein
  Homologues of asparagine synthase family protein = any of MA_138939g0010, MA_10430269g0010
Follows, from another pathway: Aspartate aminotransferase

2. Aspartate--ammonia ligase
Equation: L-Asp + NH3 + ATP => PPi + L-Asn + AMP
Takes place in: cytosol
Catalysed by: asparagine synthetase, aspartate-ammonia ligase activity (EC 6.3.1.1)

Participating genes (3): MA_10428957g0010, MA_10430269g0010, MA_138939g0010

These steps make up the pathway: Asparagine biosynthesis III
Plant Reactome R-PAB-1119354; GO: L-asparagine biosynthetic process (GO:0070981)

Parent pathway: Amino acid biosynthesis